EMBL GEMs Pseudorhodobacter aquimaris KCTC 23043: Nucleotide Salvage Pathway
Organism: Pseudorhodobacter aquimaris KCTC 23043
99 reactions and 51 genes.
The model file names no subsystems; reactions are grouped by the subsystem or pathway that their identifiers have in BiGG, VMH, KEGG or MetaCyc, so a group may be only a fragment of its pathway.

- 2',3'-Cyclic UMP + H2O -> 3'-UMP + H+ in the periplasm. 2',3'-cyclic-nucleotide phosphodiesterase (UMP) (periplasm) (EC 3.1.4.16), encoded by WP_050528153.1.
- 3'-UMP + H2O -> Phosphate + Uridine in the periplasm. 3'-nucleotidase (UMP) (periplasm) (EC 3.1.3.6), encoded by WP_050528153.1.
- 2',3'-Cyclic CMP + H2O -> 3'-cmp + H+ in the periplasm. 2',3'-cyclic-nucleotide phosphodiesterase (CMP) (periplasm) (EC 3.1.4.16), encoded by WP_050528153.1.
- 3'-cmp + H2O -> Cytidine + Phosphate in the periplasm. 3'-nucleotidase (CMP) (periplasm) (EC 3.1.3.6), encoded by WP_050528153.1.
- 2',3'-Cyclic AMP + H2O -> 3'-AMP + H+ in the periplasm. 2',3'-cyclic-nucleotide phosphodiesterase (AMP) (periplasm) (EC 3.1.4.16), encoded by WP_050528153.1.
- 3'-AMP + H2O -> Adenosine + Phosphate in the periplasm. 3'-nucleotidase (AMP) (periplasm) (EC 3.1.3.6), encoded by WP_050528153.1.
- 2',3'-Cyclic GMP + H2O -> 3'-GMP + H+ in the periplasm. 2',3'-cyclic-nucleotide phosphodiesterase (GMP) (periplasm) (EC 3.1.4.16), encoded by WP_050528153.1.
- 3'-GMP + H2O -> Guanosine + Phosphate in the periplasm. 3'-nucleotidase (GMP) (periplasm) (EC 3.1.3.6), encoded by WP_050528153.1.
- AMP + ATP <-> 2 ADP in the cytosol. Adenylate kinase (EC 2.7.4.3), encoded by WP_050525441.1 or WP_050528465.1.
- AMP + GTP <-> ADP + GDP in the cytosol. Adentylate kinase (GTP) (EC 2.7.4.4), encoded by WP_050525441.1 or WP_050528465.1.
- ATP -> CAMP + Diphosphate in the cytosol. Adenylate cyclase (EC 4.6.1.1), no gene assigned.
- CAMP + H2O -> AMP + H+ in the cytosol. 3',5'-cyclic-nucleotide phosphodiesterase (EC 3.1.4.53), encoded by WP_083444866.1.
- AMP + H2O -> Adenine + Alpha-D-Ribose 5-phosphate in the cytosol. AMP nucleosidase (EC 3.2.2.4), encoded by WP_050527013.1.
- Adenine + H+ + H2O -> Hypoxanthine + Ammonium in the cytosol. Adenine deaminase (EC 3.5.4.2), encoded by WP_050527563.1.
- H2O + Hypoxanthine + Nicotinamide adenine dinucleotide -> H+ + Nicotinamide adenine dinucleotide - reduced + Xanthine in the cytosol. Hypoxanthine dehydrogenase (EC 1.17.1.4), encoded by WP_050527825.1 or (WP_050526782.1 and WP_050526783.1).
- Phosphate + Xanthosine <-> Alpha-D-Ribose 1-phosphate + Xanthine in the cytosol. Purine-nucleoside phosphorylase (Xanthosine) (EC 2.4.2.1), encoded by WP_050527441.1.
- Adenosine + Phosphate <-> Adenine + Alpha-D-Ribose 1-phosphate in the cytosol. Purine-nucleoside phosphorylase (Adenosine) (EC 2.4.2.1), encoded by WP_050527441.1.
- Adenine + 5-Phospho-alpha-D-ribose 1-diphosphate -> AMP + Diphosphate in the cytosol. Adenine phosphoribosyltransferase (EC 2.4.2.8), encoded by WP_050526645.1.
- Deoxyadenosine + Phosphate <-> 2-Deoxy-D-ribose 1-phosphate + Adenine in the cytosol. Purine-nucleoside phosphorylase (Deoxyadenosine) (EC 2.4.2.1), encoded by WP_050527441.1.
- Deoxyuridine + Phosphate <-> 2-Deoxy-D-ribose 1-phosphate + Uracil in the cytosol. Deoxyuridine phosphorylase (EC 2.4.2.4), encoded by WP_050526665.1 or WP_050527441.1.
- Deoxyguanosine + Phosphate <-> 2-Deoxy-D-ribose 1-phosphate + Guanine in the cytosol. Purine-nucleoside phosphorylase (Deoxyguanosine) (EC 2.4.2.4), encoded by WP_050527441.1.
- Deoxyinosine + Phosphate <-> 2-Deoxy-D-ribose 1-phosphate + Hypoxanthine in the cytosol. Purine-nucleoside phosphorylase (Deoxyinosine) (EC 2.4.2.4), encoded by WP_050527441.1.
- Phosphate + Thymidine <-> 2-Deoxy-D-ribose 1-phosphate + Thymine in the cytosol. Thymidine phosphorylase (EC 2.4.2.4), encoded by WP_050526665.1.
- Hypoxanthine + 5-Phospho-alpha-D-ribose 1-diphosphate -> IMP + Diphosphate in the cytosol. Hypoxanthine phosphoribosyltransferase (Hypoxanthine) (EC 2.4.2.8), encoded by WP_050526342.1 or WP_050526452.1.
- Inosine + Phosphate <-> Hypoxanthine + Alpha-D-Ribose 1-phosphate in the cytosol. Purine-nucleoside phosphorylase (Inosine) (EC 2.4.2.15), encoded by WP_050527441.1.
- Guanosine + Phosphate <-> Guanine + Alpha-D-Ribose 1-phosphate in the cytosol. Purine-nucleoside phosphorylase (Guanosine) (EC 2.4.2.15), encoded by WP_050527441.1.
- Guanine + H+ + H2O -> Ammonium + Xanthine in the cytosol. Guanine deaminase (EC 3.5.4.3), encoded by WP_050527082.1.
- H2O + Nicotinamide adenine dinucleotide + Xanthine -> H+ + Nicotinamide adenine dinucleotide - reduced + Urate in the cytosol. Xanthine dehydrogenase (EC 1.17.1.4), encoded by WP_050527825.1 or (WP_050526782.1 and WP_050526783.1).
- 5-Phospho-alpha-D-ribose 1-diphosphate + Xanthine -> Diphosphate + Xanthosine 5'-phosphate in the cytosol. Xanthine phosphoribosyltransferase (EC 2.4.2.8), encoded by WP_050526342.1.
- H2O + Xanthosine 5'-phosphate -> Phosphate + Xanthosine in the cytosol. 5'-nucleotidase (XMP) (EC 3.1.3.5), encoded by WP_050528153.1.
- H2O + Xanthosine -> D-Ribose + Xanthine in the cytosol. Xanthosine hydrolase (EC 3.2.2.1), encoded by WP_050527710.1.
- Guanine + 5-Phospho-alpha-D-ribose 1-diphosphate -> GMP + Diphosphate in the cytosol. Guanine phosphoribosyltransferase (EC 2.4.2.8), encoded by WP_050526342.1 or WP_050526452.1.
- ATP + GMP <-> ADP + GDP in the cytosol. Guanylate kinase (GMP:ATP) (EC 2.7.4.8), encoded by WP_083444954.1.
- GMP + H2O -> Guanosine + Phosphate in the cytosol. 5'-nucleotidase (GMP) (EC 3.1.3.5), encoded by WP_050528153.1.
- 5-Phospho-alpha-D-ribose 1-diphosphate + Uracil -> Diphosphate + UMP in the cytosol. Uracil phosphoribosyltransferase (EC 2.4.2.9), encoded by WP_050526668.1.
- H2O + UMP -> Phosphate + Uridine in the cytosol. 5'-nucleotidase (UMP) (EC 3.1.3.5), encoded by WP_050527297.1 or WP_050527362.1 or WP_050528153.1.
- ATP + UMP <-> ADP + UDP in the cytosol. UMP kinase (EC 2.7.4.4), encoded by WP_050526005.1 or WP_050527958.1.
- ATP + H+ + H2O -> ITP + Ammonium in the cytosol. ATP amine hydrolysis (spontaneous) (EC 3.5.4.18), spontaneous (no gene).
- AMP + ITP <-> ADP + IDP in the cytosol. Adentylate kinase (ITP), encoded by WP_050525441.1 or WP_050528465.1.
- H2O + ITP -> H+ + IDP + Phosphate in the cytosol. Nucleoside-triphosphatase (ITP) (EC 3.6.1.5), encoded by WP_050528161.1.
- H2O + ITP -> H+ + IMP + Diphosphate in the cytosol. Nucleoside triphosphate pyrophosphorylase (itp) (EC 3.6.1.8), encoded by WP_050527041.1.
- Cytosine + H+ + H2O -> Ammonium + Uracil in the cytosol. Cytosine deaminase (EC 3.5.4.1), encoded by WP_050526804.1 or WP_050527696.1.
- ATP + CMP <-> ADP + CDP in the cytosol. Cytidylate kinase (CMP) (EC 2.7.4.25), encoded by WP_050527958.1.
- ATP + CDP <-> ADP + CTP in the cytosol. Nucleoside-diphosphate kinase (ATP:CDP) (EC 2.7.4.6), encoded by WP_050525441.1 or WP_050526465.1.
- CTP + H2O -> CDP + H+ + Phosphate in the cytosol. Nucleoside-triphosphatase (CTP) (EC 3.6.1.5), encoded by WP_050528161.1.
- CDP + Reduced thioredoxin -> DCDP + H2O + Oxidized thioredoxin in the cytosol. Ribonucleoside-diphosphate reductase (CDP) (EC 1.17.4.1), encoded by WP_050527105.1 or WP_050527421.1 or WP_050527670.1 or (WP_050528553.1 and WP_083445121.1).
- ATP + DCMP <-> ADP + DCDP in the cytosol. Cytidylate kinase (dCMP) (EC 2.7.4.25), encoded by WP_050527958.1.
- ATP + DCDP <-> ADP + DCTP in the cytosol. Nucleoside-diphosphate kinase (ATP:dCDP) (EC 2.7.4.6), encoded by WP_050525441.1 or WP_050526465.1.
- DCTP + H2O -> DCMP + H+ + Diphosphate in the cytosol. Nucleoside triphosphate pyrophosphorylase (dctp) (EC 3.6.1.65), encoded by WP_050526246.1 or WP_050527778.1 or WP_050527967.1.
- DCMP + H2O -> Deoxycytidine + Phosphate in the cytosol. 5'-nucleotidase (dCMP) (EC 3.1.3.89), encoded by WP_050528153.1.
- Deoxycytidine + H+ + H2O -> Deoxyuridine + Ammonium in the cytosol. Deoxycytidine deaminase (EC 3.5.4.5), encoded by WP_050526664.1.
- ATP + Deoxyuridine -> ADP + DUMP + H+ in the cytosol. Deoxyuridine kinase (ATP:Deoxyuridine) (EC 2.7.1.21), encoded by WP_050527626.1.
- DUMP + H2O -> Deoxyuridine + Phosphate in the cytosol. 5'-nucleotidase (dUMP) (EC 3.1.3.89), encoded by WP_050527297.1 or WP_050528153.1.
- DUMP + 5,10-Methylenetetrahydrofolate -> 7,8-Dihydrofolate + DTMP in the cytosol. Thymidylate synthase (EC 2.1.1.45), encoded by WP_050526859.1.
- ATP + DTMP <-> ADP + DTDP in the cytosol. DTMP kinase (EC 2.7.4.9), encoded by WP_050527707.1.
- ATP + DTDP <-> ADP + DTTP in the cytosol. Nucleoside-diphosphate kinase (ATP:dTDP) (EC 2.7.4.6), encoded by WP_050525441.1 or WP_050526465.1.
- DTTP + H2O -> DTMP + H+ + Diphosphate in the cytosol. Nucleoside triphosphate pyrophosphorylase (dttp) (EC 3.6.1.19), encoded by WP_050527778.1.
- DTMP + H2O -> Phosphate + Thymidine in the cytosol. 5'-nucleotidase (dTMP) (EC 3.1.3.89), encoded by WP_050527297.1 or WP_050528153.1.
- ATP + Thymidine -> ADP + DTMP + H+ in the cytosol. Thymidine kinase (ATP:thymidine) (EC 2.7.1.21), encoded by WP_050527626.1.
- ATP + DUMP <-> ADP + DUDP in the cytosol. Uridylate kinase (dUMP) (EC 2.7.4.9), encoded by WP_050526005.1.
- ATP + DUDP <-> ADP + DUTP in the cytosol. Nucleoside-diphosphate kinase (ATP:dUDP) (EC 2.7.4.6), encoded by WP_050525441.1 or WP_050526465.1.
- DUTP + H2O -> DUMP + H+ + Diphosphate in the cytosol. DUTP diphosphatase (EC 3.6.1.23), encoded by WP_050527743.1.
- CDP + Glutaredoxin (reduced) -> DCDP + Glutaredoxin (oxidized) + H2O in the cytosol. Ribonucleoside-diphosphate reductase (CDP) (glutaredoxin), encoded by WP_050526897.1 and WP_050528553.1 and WP_083445121.1.
- CTP + H2O -> CMP + H+ + Diphosphate in the cytosol. Nucleoside triphosphate pyrophosphorylase (ctp) (EC 3.6.1.8), encoded by WP_050526246.1 or WP_050527778.1 or WP_050527967.1.
- 2 GTP -> 2 Diphosphate + Cyclic diguanosine monophosphate in the cytosol. Diguanylate cyclase, encoded by WP_050526321.1 or WP_050527908.1 or WP_050528051.1 or WP_050528205.1 or WP_050528784.1 or WP_083444866.1.
- GTP + H+ + H2O -> Ammonium + XTP in the cytosol. GTP amine hydrolysis (spontaneous), spontaneous (no gene).
- H2O + XTP -> H+ + Diphosphate + Xanthosine 5'-phosphate in the cytosol. Nucleoside triphosphate pyrophosphorylase (xtp) (EC 3.6.1.66), encoded by WP_050527041.1.
- GTP -> 3',5'-Cyclic GMP + Diphosphate in the cytosol. Guanylate cyclase (EC 4.6.1.2), no gene assigned.
- 3',5'-Cyclic GMP + H2O -> GMP + H+ in the cytosol. 3',5'-cyclic-nucleotide phosphodiesterase (EC 3.1.4.35), encoded by WP_083444866.1.
- H2O + 5-Phosphoguanylyl(3->5)guanosine -> 2 GMP + H+ in the cytosol. Linear diguanylate phosphodiesterase, no gene assigned.
- ATP + GDP <-> ADP + GTP in the cytosol. Nucleoside-diphosphate kinase (ATP:GDP) (EC 2.7.4.6), encoded by WP_050525441.1 or WP_050526465.1.
- ATP + UDP <-> ADP + UTP in the cytosol. Nucleoside-diphosphate kinase (ATP:UDP) (EC 2.7.4.6), encoded by WP_050525441.1 or WP_050526465.1.
- H2O + UTP -> H+ + Diphosphate + UMP in the cytosol. Nucleoside triphosphate pyrophosphorylase (utp) (EC 3.6.1.8), encoded by WP_050527778.1.
- ATP + H+ + Nicotinate D-ribonucleotide <-> Deamino-NAD+ + Diphosphate in the cytosol. Nicotinate-nucleotide adenylyltransferase (EC 2.7.7.18), encoded by WP_050527635.1.
- CMP + H2O -> Cytidine + Phosphate in the cytosol. 5'-nucleotidase (CMP) (EC 3.1.3.91), encoded by WP_050527362.1 or WP_050528153.1.
- Cytidine + H+ + H2O -> Ammonium + Uridine in the cytosol. Cytidine deaminase (EC 3.5.4.5), encoded by WP_050526664.1.
- AMP + H2O -> Adenosine + Phosphate in the cytosol. 5'-nucleotidase (AMP) (EC 3.1.3.5), encoded by WP_050528153.1.
- Adenosine + H+ + H2O -> Inosine + Ammonium in the cytosol. Adenosine deaminase (EC 3.5.4.4), encoded by WP_050526667.1.
- H2O + Inosine -> Hypoxanthine + D-Ribose in the cytosol. Inosine hydrolase (EC 3.2.2.8), encoded by WP_050527710.1.
- Adenosine + ATP -> ADP + AMP + H+ in the cytosol. Adenosine kinase (EC 2.7.1.74), encoded by WP_050525441.1 or WP_050527763.1 or WP_050528465.1.
- GTP + H2O -> GDP + H+ + Phosphate in the cytosol. Nucleoside-triphosphatase (GTP) (EC 3.6.5.6), encoded by WP_050528161.1.
- GTP + H2O -> GMP + H+ + Diphosphate in the cytosol. Nucleoside triphosphate pyrophosphorylase (gtp) (EC 3.6.1.8), encoded by WP_050527778.1 or WP_050527967.1.
- ATP + H2O -> AMP + H+ + Diphosphate in the cytosol. Nucleoside triphosphate pyrophosphorylase (atp) (EC 3.6.1.8), encoded by WP_050527778.1.
- ADP + Reduced thioredoxin -> DADP + H2O + Oxidized thioredoxin in the cytosol. Ribonucleoside-diphosphate reductase (ADP) (EC 1.17.4.1), encoded by WP_050527105.1 or WP_050527421.1 or WP_050527670.1.
- ATP + DAMP <-> ADP + DADP in the cytosol. Deoxyadenylate kinase (EC 2.7.4.3), encoded by WP_050525441.1 or WP_050527061.1 or WP_050528465.1.
- ATP + DADP <-> ADP + DATP in the cytosol. Nucleoside-diphosphate kinase (ATP:dADP) (EC 2.7.4.6), encoded by WP_050525441.1 or WP_050526465.1.
- DATP + H2O -> DAMP + H+ + Diphosphate in the cytosol. Nucleoside triphosphate pyrophosphorylase (datp) (EC 3.6.1.19), encoded by WP_050527778.1.
- DAMP + H2O -> Deoxyadenosine + Phosphate in the cytosol. 5'-nucleotidase (dAMP) (EC 3.1.3.89), encoded by WP_050528153.1.
- Deoxyadenosine + H+ + H2O -> Deoxyinosine + Ammonium in the cytosol. Deoxyadenosine deaminase (EC 3.5.4.4), encoded by WP_050526667.1.
- ADP + Glutaredoxin (reduced) -> DADP + Glutaredoxin (oxidized) + H2O in the cytosol. Ribonucleoside-diphosphate reductase (ADP) (glutaredoxin), encoded by WP_050526897.1 and WP_050528553.1 and WP_083445121.1.
- GDP + Reduced thioredoxin -> DGDP + H2O + Oxidized thioredoxin in the cytosol. Ribonucleoside-diphosphate reductase (GDP) (EC 1.17.4.1), encoded by WP_050527105.1 or WP_050527421.1 or WP_050527670.1 or (WP_050528553.1 and WP_083445121.1).
- ATP + DGMP <-> ADP + DGDP in the cytosol. Deoxyguanylate kinase (dGMP:ATP) (EC 2.7.4.8), encoded by WP_083444954.1.
- ATP + DGDP <-> ADP + DGTP in the cytosol. Nucleoside-diphosphate kinase (ATP:dGDP) (EC 2.7.4.6), encoded by WP_050525441.1 or WP_050526465.1.
- DGTP + H2O -> DGMP + H+ + Diphosphate in the cytosol. Nucleoside triphosphate pyrophosphorylase (dgtp) (EC 3.6.1.19), encoded by WP_050527778.1 or WP_050527967.1.
- DGMP + H2O -> Deoxyguanosine + Phosphate in the cytosol. 5'-nucleotidase (dGMP) (EC 3.1.3.89), encoded by WP_050528153.1.
- DGTP + H2O -> Deoxyguanosine + Inorganic triphosphate in the cytosol. Nucleoside triphosphate tripolyhydrolase (EC 3.1.5.1), encoded by WP_050527269.1.
- GDP + Glutaredoxin (reduced) -> DGDP + Glutaredoxin (oxidized) + H2O in the cytosol. Ribonucleoside-diphosphate reductase (GDP) (glutaredoxin), encoded by WP_050526897.1 and WP_050528553.1 and WP_083445121.1.
- Reduced thioredoxin + UDP -> DUDP + H2O + Oxidized thioredoxin in the cytosol. Ribonucleoside-diphosphate reductase (UDP) (EC 1.17.4.1), encoded by WP_050527105.1 or WP_050527421.1 or WP_050527670.1.
- Glutaredoxin (reduced) + UDP -> DUDP + Glutaredoxin (oxidized) + H2O in the cytosol. Ribonucleoside-diphosphate reductase (UDP) (glutaredoxin), encoded by WP_050526897.1 and WP_050528553.1 and WP_083445121.1.